GMP biosynthesis in Desulfovibrio psychrotolerans

Class: Purine metabolism. Proteins placed by automatic annotation (unreviewed entries).

Sub-pathway: GMP from XMP (L-Gln route)
Step 1 of 1: GMP synthase (glutamine-hydrolyzing) (EC 6.3.5.2). Genes: guaA (DSM19430T_04690, A0A7J0BRL5)
  XMP + L-glutamine + ATP + H2O = GMP + L-glutamate + AMP + diphosphate + 2 H(+) [RHEA:11680]
